Mild drought

Organism: Helianthus annuus
Source: Plant Reactome R-HAN-9928970

Inferred computationally, by protein orthology, from the curated rice pathway; names of forms and residue numbers follow that pathway's proteins.

Part of: Flowering under drought stress
Contains the pathways:
- Drought escape (DE) via ABA-dependent pathway
- Drought escape (DE) via ABA-independent pathway

Participating genes (sub-pathways included) (13): HanXRQr2_Chr05g0200611, HanXRQr2_Chr10g0431641, LOC110864209, LOC110873837, LOC110879041, LOC110879426, LOC110884523, LOC110889853, LOC110903848, LOC110914686, LOC110917737, LOC110922010, LOC110936130